Phagosome - Parasteatoda tepidariorum (common house spider)
KEGG pathway ptep04145
Organism: Parasteatoda tepidariorum (common house spider) (Eukaryotes > Animals > other Arthropods > Chelicerates)
Genes are placed on KEGG's reference pathway by orthology. The organism may not use every step.
Class: Cellular Processes > Transport and catabolism

[Interactions and regulation (reference wiring, genes placed by orthology)]
  Key: -> activation, -| inhibition, => induced expression, =| repressed expression, --- binding, -+- dissociation, ..> indirect effect, -/- lost interaction, ... state change.
  Rab5 --- Pi3K59F

[Genes]
  107437381: vesicle-associated membrane protein 3 isoform X1 [K13505]
  Syx7 (107445590): syntaxin-7 [K08488]
  107443493: actin, clone 403 [K05692]
  107448504: actin-2-like [K05692]
  107454166: actin, clone 403 [K05692]
  110281905: LOW QUALITY PROTEIN: actin, clone 403 [K05692]
  107437058: dynamin-1 [K01528; EC 3.6.5.5]
  107440144: dynamin-1 isoform X1 [K01528; EC 3.6.5.5]
  107441775: dynamin isoform X1 [K01528; EC 3.6.5.5]
  107449885: dynamin isoform X1 [K01528; EC 3.6.5.5]
  Syx18 (107444944): syntaxin-18 [K08492]
  Sec22 (107456626): vesicle-trafficking protein SEC22b [K08517]
  107437416: phosphatidylinositol 4,5-bisphosphate 3-kinase catalytic subunit alpha isoform [K00922; EC 2.7.1.153]
  Pi3K92E (107454170): phosphatidylinositol 4,5-bisphosphate 3-kinase catalytic subunit delta isoform [K00922; EC 2.7.1.153]
  107439742: phosphatidylinositol 3-kinase regulatory subunit alpha [K02649]
  107441029: phosphatidylinositol 3-kinase regulatory subunit alpha isoform X1 [K02649]
  Gapvd1 (107453947): GTPase-activating protein and VPS9 domain-containing protein 1 [K27566]
  Rabex-5 (107444083): rab5 GDP/GTP exchange factor [K20131]
  Rab5 (107456394): ras-related protein Rab-5C [K07888]
  Pi3K59F (107450591): phosphatidylinositol 3-kinase catalytic subunit type 3 isoform X2 [K00914; EC 2.7.1.137]
  Hrs (107453404): hepatocyte growth factor-regulated tyrosine kinase substrate [K12182]
  107456819: V-type proton ATPase catalytic subunit [K02145; EC 7.1.2.2]
  Vha55 (107443915): V-type proton ATPase subunit [K02147]
  Vha44 (107445108): V-type proton ATPase subunit [K02148]
